Cholesterol biosynthesis in Leishmania martiniquensis

Class: Steroid biosynthesis. Proteins placed by automatic annotation (unreviewed entries).

Member: diphosphomevalonate decarboxylase (EC 4.1.1.33). Genes: LSCM1_06646 (A0A836GFD4)
  (R)-5-diphosphomevalonate + ATP = isopentenyl diphosphate + ADP + CO2 + phosphate [RHEA:23732]
